KBase model GCF_000196895.1: Fatty acid elongation
Organism: Halalkalicoccus jeotgali B3
19 reactions and 18 genes.
The model file names no subsystems; reactions are grouped by the subsystem or pathway that their identifiers have in BiGG, VMH, KEGG or MetaCyc, so a group may be only a fragment of its pathway.

reaction | equation | compartment | EC | gene rule | PMID
(S)-3-Hydroxyhexadecanoyl-CoA:NAD+ oxidoreductase | NAD + (S)-3-Hydroxyhexadecanoyl-CoA <-> NADH + H+ + 3-Oxopalmitoyl-CoA | cytosol | 1.1.1.211, 1.1.1.35 | HACJB3_RS15590 and HACJB3_RS11100 and HACJB3_RS08600 and HACJB3_RS15075 | -
myristoyl-CoA:acetylCoA C-myristoyltransferase | Acetyl-CoA + Myristoyl-CoA <-> CoA + 3-Oxopalmitoyl-CoA | cytosol | 2.3.1.155, 2.3.1.16 | HACJB3_RS15555 and HACJB3_RS09285 and HACJB3_RS03860 and HACJB3_RS11130 | -
Hexanoyl-CoA:acetyl-CoA C-acyltransferase | Acetyl-CoA + Hexanoyl-CoA <-> CoA + 3-Oxooctanoyl-CoA | cytosol | 2.3.1.16 | HACJB3_RS15555 and HACJB3_RS09285 and HACJB3_RS03860 and HACJB3_RS11130 | -
(S)-Hydroxyoctanoyl-CoA:NAD+ oxidoreductase | NAD + (S)-Hydroxyoctanoyl-CoA <-> NADH + H+ + 3-Oxooctanoyl-CoA | cytosol | 1.1.1.211, 1.1.1.35 | HACJB3_RS15075 and HACJB3_RS08600 and HACJB3_RS11100 and HACJB3_RS15590 | -
(S)-Hydroxydecanoyl-CoA hydro-lyase | (S)-Hydroxydecanoyl-CoA <-> H2O + (2E)-Decenoyl-CoA | cytosol | 4.2.1.17, 4.2.1.74 | HACJB3_RS15070 and HACJB3_RS04210 and HACJB3_RS13430 and HACJB3_RS07490 and HACJB3_RS09475 and HACJB3_RS16655 and HACJB3_RS14990 and HACJB3_RS16720 and HACJB3_RS15060 | -
(S)-3-Hydroxydodecanoyl-CoA hydro-lyase | (S)-3-Hydroxydodecanoyl-CoA <-> H2O + (2E)-Dodecenoyl-CoA | cytosol | 4.2.1.17, 4.2.1.74 | HACJB3_RS15070 and HACJB3_RS04210 and HACJB3_RS13430 and HACJB3_RS07490 and HACJB3_RS09475 and HACJB3_RS14990 and HACJB3_RS16655 and HACJB3_RS16720 and HACJB3_RS15060 | -
(S)-3-Hydroxytetradecanoyl-CoA:NAD+ oxidoreductase | NAD + (S)-3-Hydroxytetradecanoyl-CoA <-> NADH + H+ + 3-Oxotetradecanoyl-CoA | cytosol | 1.1.1.211, 1.1.1.35 | HACJB3_RS15075 and HACJB3_RS08600 and HACJB3_RS11100 and HACJB3_RS15590 | -
Lauroyl-CoA:acetyl-CoA C-acyltransferase | Acetyl-CoA + Lauroyl-CoA <-> CoA + 3-Oxotetradecanoyl-CoA | cytosol | 2.3.1.16 | HACJB3_RS09285 and HACJB3_RS15555 and HACJB3_RS03860 and HACJB3_RS11130 | -
(S)-3-Hydroxyhexadecanoyl-CoA hydro-lyase | (S)-3-Hydroxyhexadecanoyl-CoA <-> H2O + (2E)-Hexadecenoyl-CoA | cytosol | 4.2.1.17, 4.2.1.74 | HACJB3_RS15070 and HACJB3_RS04210 and HACJB3_RS13430 and HACJB3_RS07490 and HACJB3_RS09475 and HACJB3_RS14990 and HACJB3_RS16655 and HACJB3_RS16720 and HACJB3_RS15060 | -
(S)-Hydroxydecanoyl-CoA:NAD+ oxidoreductase | NAD + (S)-Hydroxydecanoyl-CoA <-> NADH + H+ + 3-Oxodecanoyl-CoA | cytosol | 1.1.1.211, 1.1.1.35 | HACJB3_RS15075 and HACJB3_RS08600 and HACJB3_RS11100 and HACJB3_RS15590 | -
Octanoyl-CoA:acetyl-CoA C-acyltransferase | Acetyl-CoA + Octanoyl-CoA <-> CoA + 3-Oxodecanoyl-CoA | cytosol | 2.3.1.16 | HACJB3_RS09285 and HACJB3_RS03860 and HACJB3_RS15555 and HACJB3_RS11130 | -
(S)-Hydroxyoctanoyl-CoA hydro-lyase | (S)-Hydroxyoctanoyl-CoA <-> H2O + (2E)-Octenoyl-CoA | cytosol | 4.2.1.17, 4.2.1.74 | HACJB3_RS15070 and HACJB3_RS04210 and HACJB3_RS13430 and HACJB3_RS07490 and HACJB3_RS09475 and HACJB3_RS14990 and HACJB3_RS16655 and HACJB3_RS16720 and HACJB3_RS15060 | -
Decanoyl-CoA:acetyl-CoA C-acyltransferase | Acetyl-CoA + Decanoyl-CoA <-> CoA + 3-Oxododecanoyl-CoA | cytosol | 2.3.1.16 | HACJB3_RS15555 and HACJB3_RS09285 and HACJB3_RS03860 and HACJB3_RS11130 | -
(S)-3-Hydroxydodecanoyl-CoA:NAD+ oxidoreductase | NAD + (S)-3-Hydroxydodecanoyl-CoA <-> NADH + H+ + 3-Oxododecanoyl-CoA | cytosol | 1.1.1.211, 1.1.1.35 | HACJB3_RS15075 and HACJB3_RS08600 and HACJB3_RS11100 and HACJB3_RS15590 | -
(S)-Hydroxyhexanoyl-CoA:NAD+ oxidoreductase | NAD + (S)-Hydroxyhexanoyl-CoA <-> NADH + H+ + 3-Oxohexanoyl-CoA | cytosol | 1.1.1.211, 1.1.1.35 | HACJB3_RS15590 and HACJB3_RS08600 and HACJB3_RS11100 and HACJB3_RS15075 | -
butanoyl-CoA:acetyl-CoA C-butanoyltransferase | Acetyl-CoA + Butyryl-CoA <-> CoA + 3-Oxohexanoyl-CoA | cytosol | 2.3.1.16, 2.3.1.9 | (HACJB3_RS09285 and HACJB3_RS03860 and HACJB3_RS15555 and HACJB3_RS11130) or (HACJB3_RS15555 and HACJB3_RS03860 and HACJB3_RS14970) | -
(S)-3-Hydroxytetradecanoyl-CoA hydro-lyase | (S)-3-Hydroxytetradecanoyl-CoA <-> H2O + (2E)-Tetradecenoyl-CoA | cytosol | 4.2.1.17, 4.2.1.74 | HACJB3_RS15070 and HACJB3_RS04210 and HACJB3_RS13430 and HACJB3_RS07490 and HACJB3_RS09475 and HACJB3_RS14990 and HACJB3_RS16655 and HACJB3_RS16720 and HACJB3_RS15060 | -
b-ketoacyl synthetase (palmitate, n-C16:0) | 14 NADPH + Acetyl-CoA + 20 H+ + 7 Malonyl-CoA -> 6 H2O + 14 NADP + 8 CoA + 7 CO2 + Palmitate | cytosol | - | - | -
(S)-Hydroxyhexanoyl-CoA hydro-lyase | (S)-Hydroxyhexanoyl-CoA -> H2O + (2E)-Hexenoyl-CoA | cytosol | 4.2.1.-, 4.2.1.17, 4.2.1.74 | - | -

Genes: HACJB3_RS15590, HACJB3_RS11100, HACJB3_RS08600, HACJB3_RS15075, HACJB3_RS15555, HACJB3_RS09285, HACJB3_RS03860, HACJB3_RS11130, HACJB3_RS15070, HACJB3_RS04210, HACJB3_RS13430, HACJB3_RS07490, HACJB3_RS09475, HACJB3_RS16655, HACJB3_RS14990, HACJB3_RS16720, HACJB3_RS15060, HACJB3_RS14970